# Taurine and hypotaurine metabolism - Providencia rettgeri
KEGG pathway prg00430
Organism: Providencia rettgeri (Prokaryotes > Bacteria > Enterobacteria > Providencia)
Genes are placed on KEGG's reference pathway by orthology. The organism may not use every step.
Class: Metabolism > Metabolism of other amino acids

Phosphate acetyltransferase-acetate kinase pathway, acetyl-CoA => acetate (module M00579, complete in this genome)
1. Acetyl-CoA <=> Acetyl phosphate. Acetyl-CoA + Orthophosphate <=> CoA + Acetyl phosphate (R00230, EC 2.3.1.8). Catalysed by phosphate acetyltransferase: pta (RB151_026820); putative phosphotransacetylase: pduL (RB151_038830).
2. Acetyl phosphate <=> Acetate. ATP + Acetate <=> ADP + Acetyl phosphate (R00315, EC 2.7.2.1). Catalysed by acetate kinase: ackA (RB151_026810).

Further reactions
* L-Cysteate => Taurine. L-Cysteate <=> Taurine + CO2 (R01682, EC 4.1.1.15). Catalysed by glutamate decarboxylase: gadB (RB151_043160).
* Taurine => 5-L-Glutamyl-taurine. (5-L-Glutamyl)-peptide + Taurine <=> Peptide + 5-L-Glutamyl-taurine (R01687, EC 2.3.2.2). Catalysed by gamma-glutamyltranspeptidase / glutathione hydrolase: ggt (RB151_007080).
* 3-Sulfino-L-alanine => Hypotaurine. 3-Sulfino-L-alanine <=> Hypotaurine + CO2 (R02466, EC 4.1.1.15). Catalysed by glutamate decarboxylase: gadB.

Modules complete in this genome
* Phosphate acetyltransferase-acetate kinase pathway, acetyl-CoA => acetate (M00579)
